Peptidyl-diphthamide biosynthesis in Glycine soja

Class: Protein modification. Proteins placed by automatic annotation (unreviewed entries).

Member: 2-(3-amino-3-carboxypropyl)histidine synthase (EC 2.5.1.108). Genes: D0Y65_033272 (A0A445HK97), D0Y65_024937 (A0A445J4J0)
  L-histidyl-[translation elongation factor 2] + S-adenosyl-L-methionine = 2-[(3S)-amino-3-carboxypropyl]-L-histidyl-[translation elongation factor 2] + S-methyl-5'-thioadenosine + H(+) [RHEA:36783]
Member: diphthine methyl ester synthase (EC 2.1.1.314). Genes: D0Y65_052803 (A0A0B2RG85), D0Y65_018603 (A0A445JZW8)
  2-[(3S)-amino-3-carboxypropyl]-L-histidyl-[translation elongation factor 2] + 4 S-adenosyl-L-methionine = diphthine methyl ester-[translation elongation factor 2] + 4 S-adenosyl-L-homocysteine + 3 H(+) [RHEA:42652]
Other members. Genes: D0Y65_039604 (A0A0B2QRY6), D0Y65_032845 (A0A445IFC6)
